Organism: Achromobacter agilis. Proteins placed by automatic annotation (unreviewed entries).

Sub-pathway: 4-methyl-5-(2-phosphoethyl)-thiazole from 5-(2-hydroxyethyl)-4-methylthiazole
Step 1 of 1: hydroxyethylthiazole kinase (EC 2.7.1.50). Genes: thiM (AGI3411_00551, A0A446C4F9)
  5-(2-hydroxyethyl)-4-methylthiazole + ATP = 4-methyl-5-(2-phosphooxyethyl)-thiazole + ADP + H(+) [RHEA:24212]

Sub-pathway: thiamine phosphate from 4-amino-2-methyl-5-diphosphomethylpyrimidine and 4-methyl-5-(2-phosphoethyl)-thiazole
Step 1 of 1: thiamine phosphate synthase (EC 2.5.1.3). Genes: thiE (AGI3411_04551, A0A446CQT6)
  2-(2-carboxy-4-methylthiazol-5-yl)ethyl phosphate + 4-amino-2-methyl-5-(diphosphooxymethyl)pyrimidine + 2 H(+) = thiamine phosphate + CO2 + diphosphate [RHEA:47848]
  2-[(2R,5Z)-2-carboxy-4-methylthiazol-5(2H)-ylidene]ethyl phosphate + 4-amino-2-methyl-5-(diphosphooxymethyl)pyrimidine + 2 H(+) = thiamine phosphate + CO2 + diphosphate [RHEA:47844]
  4-methyl-5-(2-phosphooxyethyl)-thiazole + 4-amino-2-methyl-5-(diphosphooxymethyl)pyrimidine + H(+) = thiamine phosphate + diphosphate [RHEA:22328]

Sub-pathway: thiamine diphosphate from thiamine phosphate
Step 1 of 1: thiamine-phosphate kinase (EC 2.7.4.16). Genes: thiL (AGI3411_05426, A0A446CW04)
  thiamine phosphate + ATP = thiamine diphosphate + ADP [RHEA:15913]

Not placed at a step:
Member: phosphomethylpyrimidine synthase (EC 4.1.99.17). Genes: thiC (AGI3411_00088, A0A446C261)
  5-amino-1-(5-phospho-beta-D-ribosyl)imidazole + S-adenosyl-L-methionine = 4-amino-2-methyl-5-(phosphooxymethyl)pyrimidine + CO + 5'-deoxyadenosine + formate + L-methionine + 3 H(+) [RHEA:24840]
Member: thiazole synthase (EC 2.8.1.10). Genes: thiG (AGI3411_04001, A0A446CMS7)
  [ThiS sulfur-carrier protein]-C-terminal-Gly-aminoethanethioate + 2-iminoacetate + 1-deoxy-D-xylulose 5-phosphate = [ThiS sulfur-carrier protein]-C-terminal Gly-Gly + 2-[(2R,5Z)-2-carboxy-4-methylthiazol-5(2H)-ylidene]ethyl phosphate + 2 H2O + H(+) [RHEA:26297]
Member: aminopyrimidine aminohydrolase (EC 3.5.99.2). Genes: tenA (AGI3411_00217, A0A446C2D6)
  4-amino-5-aminomethyl-2-methylpyrimidine + H2O = 4-amino-5-hydroxymethyl-2-methylpyrimidine + NH4(+) [RHEA:31799]
  thiamine + H2O = 5-(2-hydroxyethyl)-4-methylthiazole + 4-amino-5-hydroxymethyl-2-methylpyrimidine + H(+) [RHEA:17509]
Other members. Genes: thiD_1 (AGI3411_04000, A0A446CME1), thiD_2 (AGI3411_04552, A0A446CQT5)

Pathway: thiamine diphosphate biosynthesis (cofactor biosynthesis) in Achromobacter agilis.
